Organism: Clavibacter michiganensis subsp. michiganensis NCPPB 382. Proteins placed by automatic annotation (unreviewed entries).

Sub-pathway: isocitrate from oxaloacetate
Step 1 of 2: citrate synthase (unknown stereospecificity) (EC 2.3.3.16); citrate (Si)-synthase (EC 2.3.3.1). Genes: gltA2 (CMM_2171, A5CT16), gltA1 (CMM_2371, A5CTL7)
  oxaloacetate + acetyl-CoA + H2O = citrate + CoA + H(+) [RHEA:16845]
Step 2 of 2: aconitate hydratase (EC 4.2.1.3). Genes: acnA (CMM_1659, A5CRK2)
  citrate = D-threo-isocitrate [RHEA:10336]

Sub-pathway: succinyl-CoA from 2-oxoglutarate (dehydrogenase route)
Step 1 of 1: dihydrolipoyllysine-residue succinyltransferase (EC 2.3.1.61); oxoglutarate dehydrogenase (succinyl-transferring) (EC 1.2.4.2). Genes: sucA (CMM_1322, A5CQL3)
  N(6)-[(R)-dihydrolipoyl]-L-lysyl-[protein] + succinyl-CoA = N(6)-[(R)-S(8)-succinyldihydrolipoyl]-L-lysyl-[protein] + CoA [RHEA:15213]
  N(6)-[(R)-lipoyl]-L-lysyl-[protein] + 2-oxoglutarate + H(+) = N(6)-[(R)-S(8)-succinyldihydrolipoyl]-L-lysyl-[protein] + CO2 [RHEA:12188]

Sub-pathway: succinate from succinyl-CoA (ligase route)
Step 1 of 1: succinate--CoA ligase (ADP-forming) (EC 6.2.1.5); succinate--CoA ligase (GDP-forming) (EC 6.2.1.4). Genes: sucD (CMM_2547, A5CU43)
  succinate + ATP + CoA = succinyl-CoA + ADP + phosphate [RHEA:17661]
  GTP + succinate + CoA = succinyl-CoA + GDP + phosphate [RHEA:22120]

Sub-pathway: fumarate from succinate (eukaryal route)
Step 1 of 1: succinate dehydrogenase (EC 1.3.5.1). Genes: CMM_0970 (A5CPL0)
  a quinone + succinate = fumarate + a quinol [RHEA:40523]

Sub-pathway: (S)-malate from fumarate
Step 1 of 1: fumarate hydratase (EC 4.2.1.2). Genes: fumC (CMM_2233, A5CT78)
  (S)-malate = fumarate + H2O [RHEA:12460]

Pathway: tricarboxylic acid cycle (carbohydrate metabolism) in Clavibacter michiganensis subsp. michiganensis NCPPB 382.
